# Sesquiterpenoid and triterpenoid biosynthesis - Methylosinus trichosporium
KEGG pathway mtw00909
Organism: Methylosinus trichosporium (Prokaryotes > Bacteria > Alphaproteobacteria > Methylosinus)
Derived from the reference map by orthology, which does not show that the pathway is active here.
Class: Metabolism > Metabolism of terpenoids and polyketides

Sesquiterpenoids (C15 terpenoids) are a group of terpenoids consisting of three isoprene units. They are derive from farnesyl diphosphate (FPP) and can be cyclized to produce various skeletal structures. Sesquiterpenoid biosynthesis begins with the loss of diphosphate from FPP under the action of sesquiterpene synthesis enzymes, generating an allylic cation that is highly susceptible to intramolecular attacks. Cyclization of the farnesyl cation may take place onto either of the remaining double bonds with the result that 6-, 10-, or 11-membered rings may be formed. Many sesquiterpenoids have been isolated from plants, fungi, marine organisms, and Streptomyces species. This map shows a few examples of acyclic and cyclic sesquiterpenoids.

## Reactions
* Squalene <=> Diploptene (R07322, EC 5.4.99.17). Catalysed by squalene-hopene/tetraprenyl-beta-curcumene cyclase: shc (CQW49_17110).
* Squalene => Diplopterol. Squalene + H2O <=> Diplopterol (R07323, EC 4.2.1.129). Catalysed by squalene-hopene/tetraprenyl-beta-curcumene cyclase: shc.

## Compounds on the reference map, across all species
trans,trans-Farnesyl diphosphate; Squalene; (S)-2,3-Epoxysqualene; (2E,6E)-Farnesol; Pentalenene; Trichodiene; Aristolochene; (2Z,6E)-Farnesol; Presqualene diphosphate; 2-trans,6-trans-Farnesal; PR-toxin; Nivalenol; Tetrahymanol; Diplopterol; Diploptene; delta-Cadinene; Gossypol; alpha-Amyrin; beta-Amyrin; Lupeol; Taraxerol; Costunolide; Capsidiol; beta-Caryophyllene; alpha-Farnesene; beta-Farnesene; Germacrene B; Humulene; Longifolene; Nerolidol; beta-Selinene; Solavetivone; Vetispiradiene; Amorpha-4,11-diene; (+)-Germacrene A; (-)-Germacrene D; (1E,4S,5E,7R)-Germacra-1(10),5-dien-11-ol; (+)-epi-Isozizaene; Geosmin; (S)-beta-Bisabolene; gamma-Bisabolene; gamma-Humulene; (+)-Valencene; (5S)-Albaflavenol; Albaflavenone; (5R)-Albaflavenol; 8-epi-Cedrol; Germacra-1(10),4,11(13)-trien-12-ol; Germacrene A acid; 5-Epiaristolochene; Solavetivol; 24-Hydroxy-beta-amyrin; (+)-alpha-Santalene; (+)-alpha-Barbatene; (+)-delta-Selinene; (3R,6E)-Nerolidol; Germacrene C; (E)-gamma-Bisabolene; (E)-alpha-Bisabolene; (S)-beta-Macrocarpene; cis-Muurola-3,5-diene; Patchoulol; Isomultiflorenol; Cucurbitadienol; Protostadienol; Arabidiol; Dammarenediol-II; Thalianol; Germanicol; Dammara-20,24-diene; Camelliol C; Lupan-3beta,20-diol; (+)-beta-Chamigrene; Parkeol; Pentalen-13-al; (+)-beta-Caryophyllene; (+)-Caryolan-1-ol; 7-epi-alpha-Selinene; 5-epi-alpha-Selinene; Avermitilol; Achilleol B; alpha-seco-Amyrin; Marneral; beta-seco-Amyrin; Tirucalla-7,24-dien-3beta-ol; Baruol; (E)-2-epi-beta-Caryophyllene; (+)-epi-alpha-Bisabolol; (+)-Thujopsene

## Related pathways
* Terpenoid backbone biosynthesis
